A KEGG organism pathway
Organism: Aromatoleum petrolei (Prokaryotes > Bacteria > Betaproteobacteria > Aromatoleum)
The steps and any description are KEGG's general ones. This genome's genes are matched to them by orthology.

[Reaction sequence 1]
1. D-Glucose 1-phosphate => dTDP-glucose. dTTP + D-Glucose 1-phosphate <=> Diphosphate + dTDP-glucose (R02328, EC 2.7.7.24). Catalysed by glucose-1-phosphate thymidylyltransferase: rmlA (ToN1_21470).
2. dTDP-glucose => dTDP-4-oxo-6-deoxy-D-glucose. dTDP-glucose <=> dTDP-4-oxo-6-deoxy-D-glucose + H2O (R06513, EC 4.2.1.46). Catalysed by dTDP-glucose 4,6-dehydratase: rmlB (ToN1_21480).
3. dTDP-4-oxo-6-deoxy-D-glucose <=> dTDP-4-dehydro-beta-L-rhamnose (R06514, EC 5.1.3.13). Catalysed by dTDP-4-dehydrorhamnose 3,5-epimerase: rmlC (ToN1_21460).
4. dTDP-4-dehydro-beta-L-rhamnose => dTDP-L-rhamnose. dTDP-L-rhamnose + NADP+ <=> dTDP-4-dehydro-beta-L-rhamnose + NADPH + H+ (R02777, EC 1.1.1.133). Catalysed by dTDP-4-dehydrorhamnose reductase: ToN1_17480, rmlD (ToN1_21450).

Name of this pathway: Polyketide sugar unit biosynthesis - Aromatoleum petrolei
KEGG pathway apet00523
Class: Metabolism > Metabolism of terpenoids and polyketides

[Modules complete in this genome]
- dTDP-L-Rha biosynthesis, Glc-1P => dTDP-L-Rha (M00793)
